Glycogen biosynthesis in Sinorhizobium americanum

Class: Glycan biosynthesis. Proteins placed by automatic annotation (unreviewed entries).

Member: glucose-1-phosphate adenylyltransferase (EC 2.7.7.27). Genes: glgC (SAMCFNEI73_Ch3270, A0A1L3LQZ9)
  alpha-D-glucose 1-phosphate + ATP + H(+) = ADP-alpha-D-glucose + diphosphate [RHEA:12120]
Member: starch synthase (EC 2.4.1.21). Genes: glgA (SAMCFNEI73_Ch3271, A0A1L3LR74), glgA (SAMCFNEI73_pC0691, A0A1L3LWD5)
  [(1->4)-alpha-D-glucosyl](n) + ADP-alpha-D-glucose = [(1->4)-alpha-D-glucosyl](n+1) + ADP + H(+) [RHEA:18189]
Other members. Genes: glgB (SAMCFNEI73_Ch3269, A0A1L3LR16)
